Lnpep
Organism: Mus musculus (translated from human by orthology)
Evidence: text mining, prediction, high-throughput screens or automatic expansion of pathway diagrams; not curated as such by hand
Identifier: Q8C129
Protein name: Leucyl-cystinyl aminopeptidase

Text-mined or predicted regulation:
Cebpb (CCAAT/enhancer-binding protein beta) induces transcription of Lnpep [ExTRI; PMID 11517297, 11798181]
Transcription factors without a cited paper, each regulates transcription of Lnpep: Ctcf, E2f4, Egr1, Esr1, Ets1, Foxp1, Gata3, Hnf4a, Runx1, Stat1, Tal1, Tfap2c [PAZAR, DoRothEA confidence D]; E2f1 [PAZAR, ReMap, DoRothEA confidence B]; Ebf1 [ENCODE-proximal]; Foxa1 [ENCODE-proximal, PAZAR, DoRothEA confidence D]; Stat5b, Zfx [ReMap, DoRothEA confidence D]